Pathway: Homologous recombination - Coccinella septempunctata (seven-spotted ladybird)
KEGG pathway cset03440
Organism: Coccinella septempunctata (seven-spotted ladybird) (Eukaryotes > Animals > Insects > Coleoptera)
The steps and any description are KEGG's general ones. This genome's genes are matched to them by orthology.
Class: Genetic Information Processing > Replication and repair

[Interactions and regulation (reference wiring, genes placed by orthology)]
rad50 binds mre11.
rad50 is linked to 123306784 [NBN] (relation type not given).
123315880 [BABAM] binds 123315836 [BRE] and 123313366 [BRCC3].

[Genes]
mtSSB (123309163): single-stranded DNA-binding protein, mitochondrial [K03111]
rad50 (123315820): DNA repair protein RAD50 [K10866; EC 3.6.-.-]
mre11 (123316556): double-strand break repair protein MRE11 [K10865]
123306784: nibrin [K10867]
tefu (123314851): serine-protein kinase ATM isoform X1 [K04728; EC 2.7.11.1]
123314853: BRCA1-associated RING domain protein 1-like isoform X1 [K10683]
123306834: DNA topoisomerase 2-binding protein 1-A isoform X1 [K10728]
123315880: BRISC and BRCA1-A complex member 1-like [K20776]
123315836: BRISC and BRCA1-A complex member 2-like isoform X1 [K12173]
123313366: lys-63-specific deubiquitinase BRCC36-like [K11864; EC 3.4.19.-]
Sem1 (123321376): 26S proteasome complex subunit SEM1 [K10881]
RpA-70 (123321227): replication protein A 70 kDa DNA-binding subunit [K07466]
RPA2 (123307561): replication protein A 32 kDa subunit [K10739]
123313472: uncharacterized protein LOC123313472 [K10740]
spn-A (123306881): DNA repair protein RAD51 homolog 1 [K04482]
123317437: DNA repair protein RAD51 homolog 3-like isoform X1 [K10870]
123312944: DNA repair protein RAD51 homolog 4-like [K10871]
123315163: DNA repair protein XRCC2-like [K10879]
123311849: DNA repair protein XRCC3 homolog isoform X1 [K10880]
okr (123320700): DNA repair and recombination protein RAD54-like [K10875; EC 5.6.2.-]
PolD1 (123309743): DNA polymerase delta catalytic subunit [K02327; EC 2.7.7.7]
PolD2 (123306800): DNA polymerase delta subunit 2 [K02328]
123317059: nucleolar protein dao-5-like [K03504]
123316686: DNA topoisomerase 3-alpha [K03165; EC 5.6.2.1]
123310520: DNA topoisomerase 3-beta-1 [K03165; EC 5.6.2.1]
mus81 (123318537): crossover junction endonuclease MUS81 [K08991; EC 3.1.22.-]
mms4 (123319306): crossover junction endonuclease EME1 [K10882; EC 3.1.22.-]
